A KEGG organism pathway
Organism: Thermobacillus composti (Prokaryotes > Bacteria > Bacilli > Thermobacillus)
The steps and any description are KEGG's general ones. This genome's genes are matched to them by orthology.

Reaction sequence 1
1) Pyruvate + Thiamin diphosphate => 2-(alpha-Hydroxyethyl)thiamine diphosphate. Pyruvate + Thiamin diphosphate <=> 2-(alpha-Hydroxyethyl)thiamine diphosphate + CO2 (R00014, EC 1.2.4.1). Catalysed by pyruvate dehydrogenase E1 component subunit alpha: Theco_1719; pyruvate dehydrogenase E1 component subunit beta: Theco_1718.
2) 2-(alpha-Hydroxyethyl)thiamine diphosphate + Enzyme N6-(lipoyl)lysine <=> [Dihydrolipoyllysine-residue acetyltransferase] S-acetyldihydrolipoyllysine + Thiamin diphosphate (R03270, EC 1.2.4.1). Catalysed by pyruvate dehydrogenase E1 component subunit alpha: Theco_1719; pyruvate dehydrogenase E1 component subunit beta: Theco_1718.
3) [Dihydrolipoyllysine-residue acetyltransferase] S-acetyldihydrolipoyllysine <=> Acetyl-CoA + Enzyme N6-(dihydrolipoyl)lysine. Acetyl-CoA + Enzyme N6-(dihydrolipoyl)lysine <=> CoA + [Dihydrolipoyllysine-residue acetyltransferase] S-acetyldihydrolipoyllysine (R02569, EC 2.3.1.12). Catalysed by pyruvate dehydrogenase E2 component (dihydrolipoyllysine-residue acetyltransferase): Theco_1717.
Alternative to steps 1-3: Pyruvate => Acetyl-CoA. Pyruvate + CoA + NAD+ <=> Acetyl-CoA + CO2 + NADH + H+ (R00209, EC 1.2.1.104). Catalysed by pyruvate dehydrogenase E1 component subunit alpha: Theco_1719; pyruvate dehydrogenase E1 component subunit beta: Theco_1718; dihydrolipoyl dehydrogenase: Theco_1716, Theco_1958; pyruvate dehydrogenase E2 component (dihydrolipoyllysine-residue acetyltransferase): Theco_1717. Alternatively: 2 Reduced ferredoxin + Acetyl-CoA + CO2 + 2 H+ <=> 2 Oxidized ferredoxin + Pyruvate + CoA (R01196, EC 1.2.7.1, 1.2.7.11). Catalysed by pyruvate ferredoxin oxidoreductase alpha subunit: Theco_1702; pyruvate ferredoxin oxidoreductase gamma subunit: Theco_1703; 2-oxoglutarate/2-oxoacid ferredoxin oxidoreductase subunit alpha: Theco_2020; 2-oxoglutarate/2-oxoacid ferredoxin oxidoreductase subunit beta: Theco_2019.
4) Enzyme N6-(dihydrolipoyl)lysine <=> Enzyme N6-(lipoyl)lysine. Enzyme N6-(dihydrolipoyl)lysine + NAD+ <=> Enzyme N6-(lipoyl)lysine + NADH + H+ (R07618, EC 1.8.1.4). Catalysed by dihydrolipoyl dehydrogenase: Theco_1716, Theco_1958.

Reaction sequence 2
1) Acetyl-CoA <=> Acetyl phosphate. Acetyl-CoA + Orthophosphate <=> CoA + Acetyl phosphate (R00230, EC 2.3.1.8). Catalysed by putative phosphotransacetylase: Theco_2018.
2) Acetyl phosphate <=> Acetate. ATP + Acetate <=> ADP + Acetyl phosphate (R00315, EC 2.7.2.1). Catalysed by acetate kinase: Theco_1806.

Reaction sequence 3
1) Phosphoenolpyruvate + CO2 => Oxaloacetate. Orthophosphate + Oxaloacetate <=> H2O + Phosphoenolpyruvate + CO2 (R00345, EC 4.1.1.31). Catalysed by phosphoenolpyruvate carboxylase: Theco_0339.
2) Oxaloacetate <=> (S)-Malate. (S)-Malate + NAD+ <=> Oxaloacetate + NADH + H+ (R00342, EC 1.1.1.37). Catalysed by malate dehydrogenase: Theco_2612.

Further reactions
Phosphoenolpyruvate => Pyruvate. ATP + Pyruvate <=> ADP + Phosphoenolpyruvate (R00200, EC 2.7.1.40). Catalysed by pyruvate kinase: Theco_2616.
Acetyl-CoA + Formate <=> Pyruvate. Acetyl-CoA + Formate <=> CoA + Pyruvate (R00212, EC 2.3.1.54). Catalysed by formate C-acetyltransferase: Theco_3255.
Acetate <=> Acetyl adenylate. ATP + Acetate <=> Diphosphate + Acetyl adenylate (R00316, EC 6.2.1.1). Catalysed by acetyl-CoA synthetase: Theco_2216.
Acetyl adenylate <=> Acetyl-CoA. Acetyl adenylate + CoA <=> AMP + Acetyl-CoA (R00236, EC 6.2.1.1). Catalysed by acetyl-CoA synthetase: Theco_2216.
Acetyl-CoA => Acetoacetyl-CoA. 2 Acetyl-CoA <=> CoA + Acetoacetyl-CoA (R00238, EC 2.3.1.9). Catalysed by acetyl-CoA C-acetyltransferase: Theco_0414.
(S)-Malate <=> Pyruvate. (S)-Malate + NAD+ <=> Pyruvate + CO2 + NADH + H+ (R00214, EC 1.1.1.38). Catalysed by malate dehydrogenase (oxaloacetate-decarboxylating): Theco_1483.
Acetyl-CoA => Malonyl-CoA. ATP + Acetyl-CoA + HCO3- <=> ADP + Orthophosphate + Malonyl-CoA (R00742, EC 6.4.1.2). Catalysed by acetyl-CoA carboxylase, biotin carboxylase subunit: Theco_1977; acetyl-CoA carboxylase carboxyl transferase subunit alpha: Theco_2617; acetyl-CoA carboxylase carboxyl transferase subunit beta: Theco_2618; acetyl-CoA carboxylase biotin carboxyl carrier protein: Theco_1978.
Acetyl-CoA => alpha-Isopropylmalate. alpha-Isopropylmalate + CoA <=> Acetyl-CoA + 3-Methyl-2-oxobutanoic acid + H2O (R01213, EC 2.3.3.13). Catalysed by 2-isopropylmalate synthase: Theco_1018, Theco_1440, Theco_3006.
Phosphoenolpyruvate => Pyruvate. Nucleoside triphosphate + Pyruvate <=> NDP + Phosphoenolpyruvate (R02320, EC 2.7.1.40). Catalysed by pyruvate kinase: Theco_2616.
(S)-Malate <=> Fumarate. (S)-Malate <=> Fumarate + H2O (R01082, EC 4.2.1.2). Catalysed by fumarate hydratase, class I: Theco_1294.
(S)-Malate <=> Oxaloacetate. (S)-Malate + FAD <=> Oxaloacetate + FADH2 (R01257, EC 1.1.5.4). Catalysed by malate dehydrogenase (quinone): Theco_0050.
Acetaldehyde <=> Acetyl-CoA. Acetaldehyde + CoA + NAD+ <=> Acetyl-CoA + NADH + H+ (R00228, EC 1.2.1.10). Catalysed by acetaldehyde dehydrogenase / alcohol dehydrogenase: Theco_3713.
Ethanol <=> Acetaldehyde. Ethanol + NAD+ <=> Acetaldehyde + NADH + H+ (R00754, EC 1.1.1.1). Catalysed by S-(hydroxymethyl)glutathione dehydrogenase / alcohol dehydrogenase: Theco_0005; acetaldehyde dehydrogenase / alcohol dehydrogenase: Theco_3713.
(R)-S-Lactoylglutathione => (R)-Lactate. (R)-S-Lactoylglutathione + H2O <=> Glutathione + (R)-Lactate (R01736, EC 3.1.2.6). Catalysed by hydroxyacylglutathione hydrolase: Theco_0972.
Methylglyoxal <=> (S)-Lactaldehyde. (S)-Lactaldehyde + NADP+ <=> Methylglyoxal + NADPH + H+ (R02260, EC 1.1.1.283). Catalysed by methylglyoxal/glyoxal reductase: Theco_3893.
(R)-S-Lactoylglutathione <=> Methylglyoxal. (R)-S-Lactoylglutathione <=> Glutathione + Methylglyoxal (R02530, EC 4.4.1.5). Catalysed by lactoylglutathione lyase: Theco_0055.

Compounds on the reference map, across all species
Pyruvate; Acetyl-CoA; Acetate; Oxaloacetate; Succinate; Formate; Thiamin diphosphate; Phosphoenolpyruvate; Malonyl-CoA; Acetaldehyde; Fumarate; (S)-Malate; (S)-Lactate; Acetyl phosphate; (R)-Lactate; Acetoacetyl-CoA; (S)-Lactaldehyde; Ethanol; Methylglyoxal; (R)-Lactaldehyde; (R)-2-Hydroxybutane-1,2,4-tricarboxylate; (R)-2-Ethylmalate; alpha-Isopropylmalate; Acetylenedicarboxylate; (R)-S-Lactoylglutathione; 2-Hydroxyethylenedicarboxylate; 2-(alpha-Hydroxyethyl)thiamine diphosphate; Acetyl adenylate; 2-Propylmalate; Enzyme N6-(lipoyl)lysine; Enzyme N6-(dihydrolipoyl)lysine; [Dihydrolipoyllysine-residue acetyltransferase] S-acetyldihydrolipoyllysine

The pathway described above: Pyruvate metabolism - Thermobacillus composti
KEGG pathway tco00620
Class: Metabolism > Carbohydrate metabolism

Modules complete in this genome
Phosphate acetyltransferase-acetate kinase pathway, acetyl-CoA => acetate (M00579)
CAM (Crassulacean acid metabolism), dark (M00168)
Pyruvate oxidation, pyruvate => acetyl-CoA (M00307)

Related pathways
Glycolysis / Gluconeogenesis; Citrate cycle (TCA cycle); Fatty acid biosynthesis; Alanine, aspartate and glutamate metabolism; Glycine, serine and threonine metabolism; Valine, leucine and isoleucine biosynthesis; Lysine biosynthesis; Glyoxylate and dicarboxylate metabolism; Propanoate metabolism; Butanoate metabolism; Nicotinate and nicotinamide metabolism
